Benzoate degradation - Streptomyces harbinensis
KEGG pathway shar00362
Organism: Streptomyces harbinensis (Prokaryotes > Bacteria > Actinomycetota > Streptomyces)
Projected from a reference pathway through KEGG orthologs, so not all of it need apply to this organism.
Only part of this genome's gene assignments is listed here.
Class: Metabolism > Xenobiotics biodegradation and metabolism

Reactions:
2-Hydroxycyclohexane-1-carbonyl-CoA => 2-Oxocyclohexane-1-carbonyl-CoA. 2-Hydroxycyclohexane-1-carbonyl-CoA + NAD+ <=> 2-Oxocyclohexane-1-carbonyl-CoA + NADH + H+ (R05582, EC 1.1.1.-). Catalysed by 2-hydroxycyclohexanecarboxyl-CoA dehydrogenase: HUT13_03655.
2-Oxo-2,3-dihydrofuran-5-acetate => 3-Oxoadipate. 2-Oxo-2,3-dihydrofuran-5-acetate + H2O <=> 3-Oxoadipate (R02991, EC 3.1.1.24). Catalysed by 3-oxoadipate enol-lactonase: HUT13_23105.
Cyclohexane-1-carboxylate => trans-4-Hydroxycyclohexanecarboxylate. Cyclohexane-1-carboxylate + 2 Reduced ferredoxin + Oxygen + 2 H+ <=> trans-4-Hydroxycyclohexanecarboxylate + 2 Oxidized ferredoxin + H2O (R13327, EC 1.14.15.40). Catalysed by 3-phenylpropionate/trans-cinnamate dioxygenase ferredoxin reductase component: HUT13_05965, HUT13_07780.
2-Hydroxymuconate <=> gamma-Oxalocrotonate (R03966, EC 5.3.2.6). Catalysed by 4-oxalocrotonate tautomerase: HUT13_03305.
3-Oxoadipyl-CoA => Succinyl-CoA + Acetyl-CoA. Succinyl-CoA + Acetyl-CoA <=> CoA + 3-Oxoadipyl-CoA (R00829, EC 2.3.1.16). Catalysed by acetyl-CoA acyltransferase: HUT13_23295.
4-Hydroxybenzoate <=> 3,4-Dihydroxybenzoate. 4-Hydroxybenzoate + Oxygen + NADPH + H+ <=> 3,4-Dihydroxybenzoate + NADP+ + H2O (R01298, EC 1.14.13.2). Catalysed by p-hydroxybenzoate 3-monooxygenase: HUT13_07625.
3-Oxopimeloyl-CoA => Glutaryl-CoA. 3-Oxopimeloyl-CoA + CoA <=> Glutaryl-CoA + Acetyl-CoA (R05586, EC 2.3.1.16). Catalysed by acetyl-CoA acyltransferase: HUT13_23295.
Glutaryl-CoA => Crotonoyl-CoA. Glutaryl-CoA + Electron-transferring flavoprotein <=> Crotonoyl-CoA + Reduced electron-transferring flavoprotein + CO2 (R02488, EC 1.3.8.6). Catalysed by glutaryl-CoA dehydrogenase: HUT13_04305.
Crotonoyl-CoA => (S)-3-Hydroxybutanoyl-CoA. (S)-3-Hydroxybutanoyl-CoA <=> Crotonoyl-CoA + H2O (R03026, EC 4.2.1.17). Catalysed by enoyl-CoA hydratase: HUT13_21170.
(S)-3-Hydroxybutanoyl-CoA => Acetoacetyl-CoA. (S)-3-Hydroxybutanoyl-CoA + NADP+ <=> Acetoacetyl-CoA + NADPH + H+ (R01976, EC 1.1.1.157). Catalysed by 3-hydroxybutyryl-CoA dehydrogenase: HUT13_01645, HUT13_02935, HUT13_20635.
Acetoacetyl-CoA => Acetyl-CoA. 2 Acetyl-CoA <=> CoA + Acetoacetyl-CoA (R00238, EC 2.3.1.16, 2.3.1.9). Catalysed by acetyl-CoA C-acetyltransferase: HUT13_11700, HUT13_20725; acetyl-CoA acyltransferase: HUT13_23295.
